IMP biosynthesis via de novo pathway in Methanothermobacter defluvii

Class: Purine metabolism. Proteins placed by automatic annotation (unreviewed entries).

Sub-pathway: 5-amino-1-(5-phospho-D-ribosyl)imidazole from N(2)-formyl-N(1)-(5-phospho-D-ribosyl)glycinamide
Step 1 of 2: phosphoribosylformylglycinamidine synthase (EC 6.3.5.3). Genes: purS (C7452_1669, A0A371NAW8), purL (C7452_0014, A0A371NDI0)
  N(2)-formyl-N(1)-(5-phospho-beta-D-ribosyl)glycinamide + L-glutamine + ATP + H2O = 2-formamido-N(1)-(5-O-phospho-beta-D-ribosyl)acetamidine + L-glutamate + ADP + phosphate + H(+) [RHEA:17129]
Step 1 of 2: phosphoribosylformylglycinamidine synthase (EC 6.3.5.3); glutaminase (EC 3.5.1.2). Genes: purQ (C7452_1668, A0A371NB05)
  N(2)-formyl-N(1)-(5-phospho-beta-D-ribosyl)glycinamide + L-glutamine + ATP + H2O = 2-formamido-N(1)-(5-O-phospho-beta-D-ribosyl)acetamidine + L-glutamate + ADP + phosphate + H(+) [RHEA:17129]
  L-glutamine + H2O = L-glutamate + NH4(+) [RHEA:15889]
Step 2 of 2: phosphoribosylformylglycinamidine cyclo-ligase (EC 6.3.3.1). Genes: purM (C7452_0178, A0A371NDX8)
  2-formamido-N(1)-(5-O-phospho-beta-D-ribosyl)acetamidine + ATP = 5-amino-1-(5-phospho-beta-D-ribosyl)imidazole + ADP + phosphate + H(+) [RHEA:23032]

Sub-pathway: 5-amino-1-(5-phospho-D-ribosyl)imidazole-4-carboxylate from 5-amino-1-(5-phospho-D-ribosyl)imidazole (N5-CAIR route)
Step 2 of 2: 5-(carboxyamino)imidazole ribonucleotide mutase (EC 5.4.99.18). Genes: purE (C7452_1504, A0A371NBX7)
  5-carboxyamino-1-(5-phospho-D-ribosyl)imidazole + H(+) = 5-amino-1-(5-phospho-D-ribosyl)imidazole-4-carboxylate [RHEA:13193]

Sub-pathway: 5-amino-1-(5-phospho-D-ribosyl)imidazole-4-carboxamide from 5-amino-1-(5-phospho-D-ribosyl)imidazole-4-carboxylate
Step 1 of 2: phosphoribosylaminoimidazolesuccinocarboxamide synthase (EC 6.3.2.6). Genes: purC (C7452_1670, A0A371NB49)
  5-amino-1-(5-phospho-D-ribosyl)imidazole-4-carboxylate + L-aspartate + ATP = (2S)-2-[5-amino-1-(5-phospho-beta-D-ribosyl)imidazole-4-carboxamido]succinate + ADP + phosphate + 2 H(+) [RHEA:22628]
Step 2 of 2: adenylosuccinate lyase (EC 4.3.2.2). Genes: C7452_1366 (A0A371ND12)
  N(6)-(1,2-dicarboxyethyl)-AMP = fumarate + AMP [RHEA:16853]
  (2S)-2-[5-amino-1-(5-phospho-beta-D-ribosyl)imidazole-4-carboxamido]succinate = 5-amino-1-(5-phospho-beta-D-ribosyl)imidazole-4-carboxamide + fumarate [RHEA:23920]

Sub-pathway: 5-formamido-1-(5-phospho-D-ribosyl)imidazole-4-carboxamide from 5-amino-1-(5-phospho-D-ribosyl)imidazole-4-carboxamide (formate route)
Step 1 of 1: formate--phosphoribosylaminoimidazolecarboxamide ligase (EC 6.3.4.23). Genes: purP (C7452_0181, A0A371NCF3)
  5-amino-1-(5-phospho-beta-D-ribosyl)imidazole-4-carboxamide + formate + ATP = 5-formamido-1-(5-phospho-D-ribosyl)imidazole-4-carboxamide + ADP + phosphate [RHEA:24836]

Sub-pathway: IMP from 5-formamido-1-(5-phospho-D-ribosyl)imidazole-4-carboxamide
Step 1 of 1: IMP cyclohydrolase (EC 3.5.4.10). Genes: purO (C7452_0349, A0A371NCU9)
  IMP + H2O = 5-formamido-1-(5-phospho-D-ribosyl)imidazole-4-carboxamide [RHEA:18445]

Sub-pathway: N(1)-(5-phospho-D-ribosyl)glycinamide from 5-phospho-alpha-D-ribose 1-diphosphate
Step 1 of 2: amidophosphoribosyltransferase (EC 2.4.2.14). Genes: purF (C7452_0730, A0A371NFG1)
  5-phospho-beta-D-ribosylamine + L-glutamate + diphosphate = 5-phospho-alpha-D-ribose 1-diphosphate + L-glutamine + H2O [RHEA:14905]
Step 2 of 2: phosphoribosylamine--glycine ligase (EC 6.3.4.13). Genes: purD (C7452_1455, A0A371NBV3)
  5-phospho-beta-D-ribosylamine + glycine + ATP = N(1)-(5-phospho-beta-D-ribosyl)glycinamide + ADP + phosphate + H(+) [RHEA:17453]
